Protein lipoylation via endogenous pathway in Acinetobacter indicus CIP 110367

Class: Protein modification. Proteins placed by automatic annotation (unreviewed entries).

Sub-pathway: protein N(6)-(lipoyl)lysine from octanoyl-[acyl-carrier-protein]
Step 1 of 2: lipoyl(octanoyl) transferase (EC 2.3.1.181). Genes: lipB (P253_00161, V2U5D1)
  octanoyl-[ACP] + L-lysyl-[protein] = N(6)-octanoyl-L-lysyl-[protein] + holo-[ACP] + H(+) [RHEA:17665]
Step 2 of 2: lipoyl synthase (EC 2.8.1.8). Genes: lipA (P253_01269, V2U3D8)
  [[Fe-S] cluster scaffold protein carrying a second [4Fe-4S](2+) cluster] + N(6)-octanoyl-L-lysyl-[protein] + 2 oxidized [2Fe-2S]-[ferredoxin] + 2 S-adenosyl-L-methionine + 4 H(+) = [[Fe-S] cluster scaffold protein] + N(6)-[(R)-dihydrolipoyl]-L-lysyl-[protein] + 4 Fe(3+) + 2 hydrogen sulfide + 2 5'-deoxyadenosine + 2 L-methionine + 2 reduced [2Fe-2S]-[ferredoxin] [RHEA:16585]
